Pathway: Homologous recombination - Lysinibacillus capsici
KEGG pathway lcap03440
Organism: Lysinibacillus capsici (Prokaryotes > Bacteria > Bacilli > Lysinibacillus)
Projected from a reference pathway through KEGG orthologs, so not all of it need apply to this organism.
Class: Genetic Information Processing > Replication and repair

[Genes]
* recJ (ICJ70_08140): single-stranded-DNA-specific exonuclease RecJ [K07462; EC 3.1.-.-]
* ssb (ICJ70_00370): single-stranded DNA-binding protein [K03111]
* ssb (ICJ70_21335): single-stranded DNA-binding protein [K03111]
* recF (ICJ70_00260): DNA replication/repair protein RecF [K03629]
* recO (ICJ70_08805): DNA repair protein RecO [K03584]
* recR (ICJ70_00050): recombination protein RecR [K06187]
* recA (ICJ70_18860): recombinase RecA [K03553]
* polA (ICJ70_07120): DNA polymerase I [K02335; EC 2.7.7.7]
* ruvA (ICJ70_08055): Holliday junction branch migration protein RuvA [K03550]
* ruvB (ICJ70_08060): Holliday junction branch migration DNA helicase RuvB [K03551; EC 5.6.2.4]
* recG (ICJ70_19430): ATP-dependent DNA helicase RecG [K03655; EC 5.6.2.4]
* ICJ70_08320: ATP-dependent RecD-like DNA helicase [K03581; EC 3.1.11.5]
* dnaE (ICJ70_07015): DNA polymerase III subunit alpha [K02337; EC 2.7.7.7]
* ICJ70_19050: PolC-type DNA polymerase III [K03763; EC 2.7.7.7]
* dnaN (ICJ70_00270): DNA polymerase III subunit beta [K02338; EC 2.7.7.7]
* dnaX (ICJ70_00060): DNA polymerase III subunit gamma/tau [K02343; EC 2.7.7.7]
* holA (ICJ70_08475): DNA polymerase III subunit delta [K02340; EC 2.7.7.7]
* holB (ICJ70_24225): DNA polymerase III subunit delta' [K02341; EC 2.7.7.7]
* priA (ICJ70_19560): primosomal protein N' [K04066; EC 5.6.2.4]
